Selenocompound metabolism - Porphyromonas endodontalis
KEGG pathway pend00450
Organism: Porphyromonas endodontalis (Prokaryotes > Bacteria > Bacteroidota > Porphyromonas)
Genes are placed on KEGG's reference pathway by orthology. The organism may not use every step.
Class: Metabolism > Metabolism of other amino acids

## Reactions
  L-Selenocysteine => L-Alanine + Hydrogen selenide. L-Selenocysteine + Reduced acceptor <=> Hydrogen selenide + L-Alanine + Acceptor (R03599, EC 4.4.1.16). Catalysed by cysteine desulfurase / selenocysteine lyase: LA319_05650.
  L-Selenomethionine => Methaneselenol. L-Selenomethionine + H2O <=> Methaneselenol + Ammonia + 2-Oxobutanoate (R04770, EC 4.4.1.11). Catalysed by methionine-gamma-lyase: megL (LA319_04550).
  L-Selenomethionine => Selenomethionyl-tRNA(Met). ATP + L-Selenomethionine + tRNA(Met) <=> AMP + Diphosphate + Selenomethionyl-tRNA(Met) (R04773, EC 6.1.1.10). Catalysed by methionyl-tRNA synthetase: metG (LA319_02845).
  Selenite => Hydrogen selenide. Hydrogen selenide + 3 NADP+ + 3 H2O <=> Selenite + 3 NADPH + 5 H+ (R03596, EC 1.8.1.9). Catalysed by thioredoxin reductase (NADPH): trxB (LA319_04635).
  Methylselenic acid => Methaneselenol. 2 NADPH + 2 H+ + Methylselenic acid <=> 2 NADP+ + 2 H2O + Methaneselenol (R09372, EC 1.8.1.9). Catalysed by thioredoxin reductase (NADPH): trxB.
